Lipoprotein biosynthesis (N-acyl transfer) in Thiobacillus denitrificans ATCC 25259

Class: Protein modification. Proteins placed by automatic annotation (unreviewed entries).

Member: apolipoprotein N-acyltransferase (EC 2.3.1.269). Genes: lnt (Tbd_2584, Q3SFR9)
  N-terminal S-1,2-diacyl-sn-glyceryl-L-cysteinyl-[lipoprotein] + a glycerophospholipid = N-acyl-S-1,2-diacyl-sn-glyceryl-L-cysteinyl-[lipoprotein] + a 2-acyl-sn-glycero-3-phospholipid + H(+) [RHEA:48228]
